A KEGG organism pathway
Organism: Ursus arctos (brown bear) (Eukaryotes > Animals > Mammals > Carnivora)
Genes are placed on KEGG's reference pathway by orthology. The organism may not use every step.

Reaction sequence 1:
1) D-Galactose <=> alpha-D-Galactose (R10619, EC 5.1.3.3). Catalysed by aldose 1-epimerase: GALM (113241532).
2) alpha-D-Galactose => alpha-D-Galactose 1-phosphate. ATP + alpha-D-Galactose <=> ADP + alpha-D-Galactose 1-phosphate (R01092, EC 2.7.1.6). Catalysed by galactokinase: GALK1 (113244624).
3) alpha-D-Galactose 1-phosphate + UDP-glucose <=> UDP-alpha-D-galactose + D-Glucose 1-phosphate. UDP-glucose + alpha-D-Galactose 1-phosphate <=> D-Glucose 1-phosphate + UDP-alpha-D-galactose (R00955, EC 2.7.7.12). Catalysed by UDPglucose--hexose-1-phosphate uridylyltransferase: GALT (113260500).
4) UDP-alpha-D-galactose <=> UDP-glucose. UDP-glucose <=> UDP-alpha-D-galactose (R00291, EC 5.1.3.2). Catalysed by UDP-glucose 4-epimerase: GALE (113268514).

Further reactions:
* D-Galactose <=> Galactitol. D-Galactose + NADH + H+ <=> Galactitol + NAD+ (R01093, EC 1.1.1.21). Catalysed by aldehyde reductase: AKR1B1 (113264345).
* D-Tagatose 6-phosphate <=> D-Tagatose 1,6-bisphosphate. D-Tagatose 6-phosphate + ATP <=> D-Tagatose 1,6-bisphosphate + ADP (R03236, EC 2.7.1.11). Catalysed by 6-phosphofructokinase 1: PFKP (113241114), PFKL (113252099), PFKM (113257678).
* D-Tagatose 6-phosphate <=> D-Tagatose 1,6-bisphosphate. CTP + D-Tagatose 6-phosphate <=> CDP + D-Tagatose 1,6-bisphosphate (R03237, EC 2.7.1.11). Catalysed by 6-phosphofructokinase 1: PFKP, PFKL, PFKM.
* D-Tagatose 6-phosphate <=> D-Tagatose 1,6-bisphosphate. UTP + D-Tagatose 6-phosphate <=> UDP + D-Tagatose 1,6-bisphosphate (R03238, EC 2.7.1.11). Catalysed by 6-phosphofructokinase 1: PFKP, PFKL, PFKM.
* D-Tagatose 6-phosphate <=> D-Tagatose 1,6-bisphosphate. ITP + D-Tagatose 6-phosphate <=> IDP + D-Tagatose 1,6-bisphosphate (R03239, EC 2.7.1.11). Catalysed by 6-phosphofructokinase 1: PFKP, PFKL, PFKM.
* D-Galactose <=> Galactitol. D-Galactose + NADPH + H+ <=> Galactitol + NADP+ (R01095, EC 1.1.1.21). Catalysed by aldehyde reductase: AKR1B1.
* UDP-alpha-D-galactose => Lactose. UDP-alpha-D-galactose + D-Glucose <=> UDP + Lactose (R00503, EC 2.4.1.22). Catalysed by alpha-lactalbumin: LALBA (113257366); beta-1,4-galactosyltransferase 1: B4GALT1 (113260528); beta-1,4-galactosyltransferase 2: B4GALT2 (113254774).
* Lactose => alpha-D-Glucose + D-Galactose. Lactose + H2O <=> alpha-D-Glucose + D-Galactose (R01678, EC 3.2.1.108, 3.2.1.23). Catalysed by lactase-phlorizin hydrolase: LCT (113263420); beta-galactosidase: GLB1 (113253756).
* alpha-D-Glucose <=> alpha-D-Glucose 6-phosphate. ATP + alpha-D-Glucose <=> ADP + alpha-D-Glucose 6-phosphate (R01786, EC 2.7.1.1, 2.7.1.2). Catalysed by hexokinase: HKDC1 (113259127), HK1 (113259128), HK2 (113243430), HK3 (113264133); glucokinase: GCK (113257909).
* alpha-D-Glucose 6-phosphate <=> alpha-D-Glucose. alpha-D-Glucose 6-phosphate + H2O <=> alpha-D-Glucose + Orthophosphate (R01788, EC 3.1.3.9). Catalysed by glucose-6-phosphatase: G6PC3 (113265366), G6PC1 (113265393), G6PC2 (113249088).
* alpha-D-Galactosyl-(1->3)-1D-myo-inositol <=> D-Galactose + myo-Inositol. alpha-D-Galactosyl-(1->3)-1D-myo-inositol + H2O <=> myo-Inositol + D-Galactose (R01194, EC 3.2.1.22). Catalysed by alpha-galactosidase: GLA (113244306).
* Raffinose => Sucrose. Raffinose + H2O <=> D-Galactose + Sucrose (R01103, EC 3.2.1.22). Catalysed by alpha-galactosidase: GLA.
* Sucrose => D-Glucose + D-Fructose. Sucrose + H2O <=> D-Fructose + D-Glucose (R00801, EC 3.2.1.10, 3.2.1.20, 3.2.1.48). Catalysed by sucrase-isomaltase: SI (113254160); maltase-glucoamylase: MGAM (113265231); lysosomal alpha-glucosidase: GAA (113244540); neutral alpha-glucosidase C: GANC (113241991).
* Melibiose => D-Galactose + D-Glucose. Melibiose + H2O <=> D-Galactose + D-Glucose (R01101, EC 3.2.1.22). Catalysed by alpha-galactosidase: GLA.
* Stachyose => D-Galactose + Raffinose. Stachyose + H2O <=> Raffinose + D-Galactose (R03634, EC 3.2.1.22). Catalysed by alpha-galactosidase: GLA.
* D-Gal alpha 1->6D-Gal alpha 1->6D-Glucose => Melibiose + D-Galactose. D-Gal alpha 1->6D-Gal alpha 1->6D-Glucose + H2O <=> D-Galactose + Melibiose (R05549, EC 3.2.1.22). Catalysed by alpha-galactosidase: GLA.
* D-Glucose 1-phosphate <=> UDP-glucose. UTP + D-Glucose 1-phosphate <=> Diphosphate + UDP-glucose (R00289, EC 2.7.7.9). Catalysed by UTP--glucose-1-phosphate uridylyltransferase: UGP2 (113245016).
* D-Glucose 1-phosphate <=> alpha-D-Glucose 6-phosphate (R00959, EC 5.4.2.2). Catalysed by phosphoglucomutase: PGM1 (113254583); phosphoglucomutase / phosphopentomutase: PGM2 (113262400).
* 3-beta-D-Galactosyl-sn-glycerol <=> Glycerol + D-Galactose. 3-beta-D-Galactosyl-sn-glycerol + H2O <=> D-Galactose + Glycerol (R01104, EC 3.2.1.22). Catalysed by alpha-galactosidase: GLA.
* Epimelibiose <=> D-Mannose + D-Galactose. Epimelibiose + H2O <=> D-Mannose + D-Galactose (R01329, EC 3.2.1.22). Catalysed by alpha-galactosidase: GLA.
* Melibiitol <=> D-Sorbitol + D-Galactose. Melibiitol + H2O <=> D-Sorbitol + D-Galactose (R02926, EC 3.2.1.22). Catalysed by alpha-galactosidase: GLA.

Compounds on the reference map, across all species:
UDP-glucose; D-Glucose; UDP-alpha-D-galactose; D-Fructose 6-phosphate; Sucrose; D-Fructose; D-Glucose 1-phosphate; Glycerone phosphate; Glycerol; D-Glyceraldehyde 3-phosphate; D-Galactose; myo-Inositol; D-Mannose; Lactose; alpha-D-Glucose; alpha-D-Galactose 1-phosphate; Raffinose; D-Glyceraldehyde; alpha-D-Glucose 6-phosphate; D-Sorbitol; D-Tagatose; D-Galactonate; alpha-D-Galactose; D-Tagatose 6-phosphate; D-Galactose 6-phosphate; N-Acetyl-D-galactosamine; 2-Dehydro-3-deoxy-D-galactonate; alpha-D-Galactosyl-(1->3)-1D-myo-inositol; 2-Dehydro-3-deoxy-6-phospho-D-galactonate; Stachyose; Galactitol; D-Galactosamine; D-Galactono-1,5-lactone; D-Galactono-1,4-lactone; UDP-alpha-D-galactofuranose; D-Tagatose 1,6-bisphosphate; Lactose 6'-phosphate; Melibiitol; Epimelibiose; 3-beta-D-Galactosyl-sn-glycerol; Melibiose; D-Gal alpha 1->6D-Gal alpha 1->6D-Glucose; Galactan; Galactitol 1-phosphate; N-Acetyl-D-galactosamine 6-phosphate; D-Galactosamine 6-phosphate

The pathway described above: Galactose metabolism - Ursus arctos (brown bear)
KEGG pathway uah00052
Class: Metabolism > Carbohydrate metabolism

Modules complete in this genome:
* Galactose degradation, Leloir pathway, galactose => alpha-D-glucose-1P (M00632)
* UDP-Gal biosynthesis, Gal => UDP-Gal (M00554)

Related pathways:
* Glycolysis / Gluconeogenesis; Pentose phosphate pathway; Pentose and glucuronate interconversions; Fructose and mannose metabolism; Amino sugar and nucleotide sugar metabolism
